L-leucine biosynthesis in Peptoniphilus asaccharolyticus DSM 20463

Class: Amino-acid biosynthesis. Proteins placed by automatic annotation (unreviewed entries).

Sub-pathway: L-leucine from 3-methyl-2-oxobutanoate
Step 4 of 4: branched-chain-amino-acid transaminase (EC 2.6.1.42). Genes: SAMN00017477_1585 (A0A1W1VAV2)
  L-isoleucine + 2-oxoglutarate = (S)-3-methyl-2-oxopentanoate + L-glutamate [RHEA:24801]
  L-leucine + 2-oxoglutarate = 4-methyl-2-oxopentanoate + L-glutamate [RHEA:18321]
  L-valine + 2-oxoglutarate = 3-methyl-2-oxobutanoate + L-glutamate [RHEA:24813]
